A KEGG organism pathway
Organism: Rahnella victoriana (Prokaryotes > Bacteria > Enterobacteria > Rahnella)
Projected from a reference pathway through KEGG orthologs, so not all of it need apply to this organism.

Reactions
- UDP-N-acetyl-alpha-D-glucosamine => UDP-N-acetyl-3-(1-carboxyvinyl)-D-glucosamine. Phosphoenolpyruvate + UDP-N-acetyl-alpha-D-glucosamine <=> UDP-N-acetyl-3-(1-carboxyvinyl)-D-glucosamine + Orthophosphate (R00660, EC 2.5.1.7). Catalysed by UDP-N-acetylglucosamine 1-carboxyvinyltransferase: murA (J9880_05300).
- UDP-N-acetyl-3-(1-carboxyvinyl)-D-glucosamine => UDP-N-acetylmuramate. UDP-N-acetylmuramate + NAD+ <=> UDP-N-acetyl-3-(1-carboxyvinyl)-D-glucosamine + NADH + H+ (R03191, EC 1.3.1.98). Catalysed by UDP-N-acetylmuramate dehydrogenase: murB (J9880_06225).
- UDP-N-acetylmuramate => UDP-N-acetylmuramoyl-L-alanine. ATP + UDP-N-acetylmuramate + L-Alanine <=> ADP + Orthophosphate + UDP-N-acetylmuramoyl-L-alanine (R03193, EC 6.3.2.8). Catalysed by UDP-N-acetylmuramate--alanine ligase: murC (J9880_04165).
- UDP-N-acetylmuramoyl-L-alanine => UDP-N-acetylmuramoyl-L-alanyl-D-glutamate. ATP + UDP-N-acetylmuramoyl-L-alanine + D-Glutamate <=> ADP + Orthophosphate + UDP-N-acetylmuramoyl-L-alanyl-D-glutamate (R02783, EC 6.3.2.9). Catalysed by UDP-N-acetylmuramoylalanine--D-glutamate ligase: murD (J9880_04180).
- UDP-N-acetylmuramoyl-L-alanyl-gamma-D-glutamyl-L-lysine + D-Alanyl-D-alanine => UDPMurNAc(oyl-L-Ala-D-gamma-Glu-L-Lys-D-Ala-D-Ala). ATP + UDP-N-acetylmuramoyl-L-alanyl-gamma-D-glutamyl-L-lysine + D-Alanyl-D-alanine <=> ADP + Orthophosphate + UDPMurNAc(oyl-L-Ala-D-gamma-Glu-L-Lys-D-Ala-D-Ala) (R04573, EC 6.3.2.10). Catalysed by UDP-N-acetylmuramoyl-tripeptide--D-alanyl-D-alanine ligase: murF (J9880_04190).
- UDPMurNAc(oyl-L-Ala-D-gamma-Glu-L-Lys-D-Ala-D-Ala) + di-trans,poly-cis-Undecaprenyl phosphate => MurAc(oyl-L-Ala-D-gamma-Glu-L-Lys-D-Ala-D-Ala)-diphospho-undecaprenol. UDPMurNAc(oyl-L-Ala-D-gamma-Glu-L-Lys-D-Ala-D-Ala) + di-trans,poly-cis-Undecaprenyl phosphate <=> UMP + MurAc(oyl-L-Ala-D-gamma-Glu-L-Lys-D-Ala-D-Ala)-diphospho-undecaprenol (R05629, EC 2.7.8.13). Catalysed by phospho-N-acetylmuramoyl-pentapeptide-transferase: mraY (J9880_04185).
- MurAc(oyl-L-Ala-D-gamma-Glu-L-Lys-D-Ala-D-Ala)-diphospho-undecaprenol => Undecaprenyl-diphospho-N-acetylmuramoyl-(N-acetylglucosamine)-L-alanyl-gamma-D-glutamyl-L-lysyl-D-alanyl-D-alanine. MurAc(oyl-L-Ala-D-gamma-Glu-L-Lys-D-Ala-D-Ala)-diphospho-undecaprenol + UDP-N-acetyl-alpha-D-glucosamine <=> Undecaprenyl-diphospho-N-acetylmuramoyl-(N-acetylglucosamine)-L-alanyl-gamma-D-glutamyl-L-lysyl-D-alanyl-D-alanine + UDP (R05662, EC 2.4.1.227). Catalysed by UDP-N-acetylglucosamine--N-acetylmuramyl-(pentapeptide) pyrophosphoryl-undecaprenol N-acetylglucosamine transferase: murG (J9880_04170).
- UDP-N-acetylmuramoyl-L-alanyl-D-glutamate => UDP-N-acetylmuramoyl-L-alanyl-gamma-D-glutamyl-meso-2,6-diaminopimelate. ATP + UDP-N-acetylmuramoyl-L-alanyl-D-glutamate + meso-2,6-Diaminoheptanedioate <=> ADP + Orthophosphate + UDP-N-acetylmuramoyl-L-alanyl-gamma-D-glutamyl-meso-2,6-diaminopimelate (R02788, EC 6.3.2.13). Catalysed by UDP-N-acetylmuramoyl-L-alanyl-D-glutamate--2,6-diaminopimelate ligase: murE (J9880_04195).
- UDP-N-acetylmuramoyl-L-alanyl-gamma-D-glutamyl-meso-2,6-diaminopimelate + D-Alanyl-D-alanine => UDP-N-acetylmuramoyl-L-alanyl-D-glutamyl-6-carboxy-L-lysyl-D-alanyl-D-alanine. ATP + UDP-N-acetylmuramoyl-L-alanyl-gamma-D-glutamyl-meso-2,6-diaminopimelate + D-Alanyl-D-alanine <=> ADP + Orthophosphate + UDP-N-acetylmuramoyl-L-alanyl-D-glutamyl-6-carboxy-L-lysyl-D-alanyl-D-alanine (R04617, EC 6.3.2.10). Catalysed by UDP-N-acetylmuramoyl-tripeptide--D-alanyl-D-alanine ligase: murF.
- UDP-N-acetylmuramoyl-L-alanyl-D-glutamyl-6-carboxy-L-lysyl-D-alanyl-D-alanine + di-trans,poly-cis-Undecaprenyl phosphate => Undecaprenyl-diphospho-N-acetylmuramoyl-L-alanyl-D-glutamyl-meso-2,6-diaminopimeloyl-D-alanyl-D-alanine. UDP-N-acetylmuramoyl-L-alanyl-D-glutamyl-6-carboxy-L-lysyl-D-alanyl-D-alanine + di-trans,poly-cis-Undecaprenyl phosphate <=> UMP + Undecaprenyl-diphospho-N-acetylmuramoyl-L-alanyl-D-glutamyl-meso-2,6-diaminopimeloyl-D-alanyl-D-alanine (R05630, EC 2.7.8.13). Catalysed by phospho-N-acetylmuramoyl-pentapeptide-transferase: mraY.
- Undecaprenyl-diphospho-N-acetylmuramoyl-L-alanyl-D-glutamyl-meso-2,6-diaminopimeloyl-D-alanyl-D-alanine => Undecaprenyl-diphospho-N-acetylmuramoyl-(N-acetylglucosamine)-L-alanyl-D-glutamyl-meso-2,6-diaminopimeloyl-D-alanyl-D-alanine. Undecaprenyl-diphospho-N-acetylmuramoyl-L-alanyl-D-glutamyl-meso-2,6-diaminopimeloyl-D-alanyl-D-alanine + UDP-N-acetyl-alpha-D-glucosamine <=> Undecaprenyl-diphospho-N-acetylmuramoyl-(N-acetylglucosamine)-L-alanyl-D-glutamyl-meso-2,6-diaminopimeloyl-D-alanyl-D-alanine + UDP (R05032, EC 2.4.1.227). Catalysed by UDP-N-acetylglucosamine--N-acetylmuramyl-(pentapeptide) pyrophosphoryl-undecaprenol N-acetylglucosamine transferase: murG.
- UDP-N-acetyl-3-(1-carboxyvinyl)-D-glucosamine => UDP-N-acetylmuramate. UDP-N-acetylmuramate + NADP+ <=> UDP-N-acetyl-3-(1-carboxyvinyl)-D-glucosamine + NADPH + H+ (R03192, EC 1.3.1.98). Catalysed by UDP-N-acetylmuramate dehydrogenase: murB.
- D-Alanine <=> D-Alanyl-D-alanine. ATP + 2 D-Alanine <=> ADP + Orthophosphate + D-Alanyl-D-alanine (R01150, EC 6.3.2.4). Catalysed by D-alanine-D-alanine ligase: J9880_04160, ddlA (J9880_14675).
- trans,trans-Farnesyl diphosphate => di-trans,poly-cis-Undecaprenyl diphosphate. trans,trans-Farnesyl diphosphate + 8 Isopentenyl diphosphate <=> di-trans,poly-cis-Undecaprenyl diphosphate + 8 Diphosphate (R06447, EC 2.5.1.31). Catalysed by undecaprenyl diphosphate synthase: ispU (J9880_11970).
- di-trans,poly-cis-Undecaprenyl diphosphate => di-trans,poly-cis-Undecaprenyl phosphate. di-trans,poly-cis-Undecaprenyl diphosphate + H2O <=> di-trans,poly-cis-Undecaprenyl phosphate + Orthophosphate (R05627, EC 3.6.1.27). Catalysed by undecaprenyl-diphosphatase: bacA (J9880_10640); undecaprenyl-diphosphatase: ybjG (J9880_17170).

Other genes on the map
- mtgA (J9880_05215): monofunctional biosynthetic peptidoglycan transglycosylase [K03814; EC 2.4.99.28]
- mrcA (J9880_09065): peptidoglycan glycosyltransferase/peptidoglycan DD-transpeptidase MrcA [K05366; EC 2.4.99.28, 3.4.16.4]
- mrcB (J9880_03815): bifunctional glycosyl transferase/transpeptidase [K05365; EC 2.4.99.28, 3.4.16.4]
- pbpC (J9880_08990): penicillin-binding protein 1C [K05367; EC 2.4.99.28]
- ftsW (J9880_04175): cell division protein FtsW [K03588; EC 2.4.99.28]
- mrdB (J9880_01755): peptidoglycan glycosyltransferase MrdB [K05837; EC 2.4.99.28]
- mrdA (J9880_01750): peptidoglycan DD-transpeptidase MrdA [K05515; EC 3.4.16.4]
- mrdA (J9880_12915): penicillin-binding protein 2 [K05515; EC 3.4.16.4]
- J9880_04200: peptidoglycan glycosyltransferase FtsI [K03587; EC 3.4.16.4]
- J9880_14330: peptidoglycan synthase [K03587; EC 3.4.16.4]
- dacA (J9880_01765): D-alanyl-D-alanine carboxypeptidase DacA [K07258; EC 3.4.16.4]
- J9880_17165: serine hydrolase [K07258; EC 3.4.16.4]
- J9880_18445: serine hydrolase [K07258; EC 3.4.16.4]
- dacB (J9880_10140): serine-type D-Ala-D-Ala carboxypeptidase [K07259; EC 3.4.16.4, 3.4.21.-]
- J9880_11530: M15 family metallopeptidase [K07260; EC 3.4.17.14]

The pathway described above: Peptidoglycan biosynthesis - Rahnella victoriana
KEGG pathway rvc00550
Class: Metabolism > Glycan biosynthesis and metabolism
